A KEGG organism pathway
Organism: Gavia stellata (red-throated loon) (Eukaryotes > Animals > Birds > other Neoaves)
Genes are placed on KEGG's reference pathway by orthology. The organism may not use every step.
Only part of this genome's gene assignments is listed here.

[Reaction sequence 1]
Step 1: Pyruvate + Thiamin diphosphate => 2-(alpha-Hydroxyethyl)thiamine diphosphate. Pyruvate + Thiamin diphosphate <=> 2-(alpha-Hydroxyethyl)thiamine diphosphate + CO2 (R00014, EC 1.2.4.1). Catalysed by pyruvate dehydrogenase E1 component subunit alpha: PDHA1 (104263001); pyruvate dehydrogenase E1 component subunit beta: PDHB (104251757).
Step 2: 2-(alpha-Hydroxyethyl)thiamine diphosphate + Enzyme N6-(lipoyl)lysine <=> [Dihydrolipoyllysine-residue acetyltransferase] S-acetyldihydrolipoyllysine + Thiamin diphosphate (R03270, EC 1.2.4.1). Catalysed by pyruvate dehydrogenase E1 component subunit alpha: PDHA1; pyruvate dehydrogenase E1 component subunit beta: PDHB.
Step 3: [Dihydrolipoyllysine-residue acetyltransferase] S-acetyldihydrolipoyllysine <=> Acetyl-CoA + Enzyme N6-(dihydrolipoyl)lysine. Acetyl-CoA + Enzyme N6-(dihydrolipoyl)lysine <=> CoA + [Dihydrolipoyllysine-residue acetyltransferase] S-acetyldihydrolipoyllysine (R02569, EC 2.3.1.12). Catalysed by pyruvate dehydrogenase E2 component (dihydrolipoyllysine-residue acetyltransferase): DLAT (104250927).
- Alternative to steps 1-3: Pyruvate => Acetyl-CoA. Pyruvate + CoA + NAD+ <=> Acetyl-CoA + CO2 + NADH + H+ (R00209, EC 1.2.1.104). Catalysed by pyruvate dehydrogenase E1 component subunit alpha: PDHA1; pyruvate dehydrogenase E1 component subunit beta: PDHB; dihydrolipoyl dehydrogenase: DLD (104256010); pyruvate dehydrogenase E2 component (dihydrolipoyllysine-residue acetyltransferase): DLAT.
Step 4: Enzyme N6-(dihydrolipoyl)lysine <=> Enzyme N6-(lipoyl)lysine. Enzyme N6-(dihydrolipoyl)lysine + NAD+ <=> Enzyme N6-(lipoyl)lysine + NADH + H+ (R07618, EC 1.8.1.4). Catalysed by dihydrolipoyl dehydrogenase: DLD.

[Further reactions]
- (S)-Malate <=> Pyruvate + CO2. (S)-Malate + NADP+ <=> Pyruvate + CO2 + NADPH + H+ (R00216, EC 1.1.1.40). Catalysed by malate dehydrogenase (oxaloacetate-decarboxylating)(NADP+): ME3 (104255861).
- Oxaloacetate <=> (S)-Malate. (S)-Malate + NAD+ <=> Oxaloacetate + NADH + H+ (R00342, EC 1.1.1.37). Catalysed by malate dehydrogenase: MDH1 (104255085); malate dehydrogenase: MDH2 (104257226).
- Phosphoenolpyruvate => Pyruvate. ATP + Pyruvate <=> ADP + Phosphoenolpyruvate (R00200, EC 2.7.1.40). Catalysed by pyruvate kinase: PKM (104261237).
- Acetyl phosphate => Acetate. Acetyl phosphate + H2O <=> Acetate + Orthophosphate (R00317, EC 3.6.1.7). Catalysed by acylphosphatase: ACYP1 (104250752), ACYP2 (104254418).
- Acetyl-CoA => Acetate. Acetyl-CoA + H2O <=> CoA + Acetate (R00227, EC 3.1.2.1). Catalysed by acetyl-CoA hydrolase: ACOT12 (104252979).
- Acetate <=> Acetyl adenylate. ATP + Acetate <=> Diphosphate + Acetyl adenylate (R00316, EC 6.2.1.1). Catalysed by acetyl-CoA synthetase: ACSS1 (104262024), 104263464, ACSS2 (104264404).
- Acetyl adenylate <=> Acetyl-CoA. Acetyl adenylate + CoA <=> AMP + Acetyl-CoA (R00236, EC 6.2.1.1). Catalysed by acetyl-CoA synthetase: ACSS1, 104263464, ACSS2.
- Acetyl-CoA => Acetoacetyl-CoA. 2 Acetyl-CoA <=> CoA + Acetoacetyl-CoA (R00238, EC 2.3.1.9). Catalysed by acetyl-CoA C-acetyltransferase: ACAT2 (104251180), ACAT1 (104251835).
- (S)-Malate <=> Pyruvate. (S)-Malate + NAD+ <=> Pyruvate + CO2 + NADH + H+ (R00214, EC 1.1.1.38). Catalysed by malate dehydrogenase (oxaloacetate-decarboxylating): ME2 (104250546).
- Acetyl-CoA => Malonyl-CoA. ATP + Acetyl-CoA + HCO3- <=> ADP + Orthophosphate + Malonyl-CoA (R00742, EC 6.4.1.2). Catalysed by acetyl-CoA carboxylase / biotin carboxylase 2: ACACB (104259302); acetyl-CoA carboxylase / biotin carboxylase 1: ACACA (104254663).
- Phosphoenolpyruvate => Pyruvate. Nucleoside triphosphate + Pyruvate <=> NDP + Phosphoenolpyruvate (R02320, EC 2.7.1.40). Catalysed by pyruvate kinase: PKM.
- Oxaloacetate <=> Phosphoenolpyruvate. GTP + Oxaloacetate <=> GDP + Phosphoenolpyruvate + CO2 (R00431, EC 4.1.1.32). Catalysed by phosphoenolpyruvate carboxykinase (GTP): PCK1 (104256731).
- Oxaloacetate <=> Phosphoenolpyruvate. ITP + Oxaloacetate <=> IDP + Phosphoenolpyruvate + CO2 (R00726, EC 4.1.1.32). Catalysed by phosphoenolpyruvate carboxykinase (GTP): PCK1.
- (S)-Malate <=> Fumarate. (S)-Malate <=> Fumarate + H2O (R01082, EC 4.2.1.2). Catalysed by fumarate hydratase, class II: FH (104251687).
- (S)-Lactate <=> Pyruvate. (S)-Lactate + NAD+ <=> Pyruvate + NADH + H+ (R00703, EC 1.1.1.27). Catalysed by L-lactate dehydrogenase: LDHA (104251798), LDHB (104252221).
- Ethanol <=> Acetaldehyde. Ethanol + NADP+ <=> Acetaldehyde + NADPH + H+ (R00746, EC 1.1.1.2). Catalysed by alcohol dehydrogenase (NADP+): AKR1A1 (104257466).
- Acetaldehyde <=> Acetate. Acetaldehyde + NAD+ + H2O <=> Acetate + NADH + H+ (R00710, EC 1.2.1.3). Catalysed by aldehyde dehydrogenase (NAD+): ALDH2 (104262877); aldehyde dehydrogenase family 9 member A1: ALDH9A1 (104259204); aldehyde dehydrogenase family 7 member A1: ALDH7A1 (104251018).
- Ethanol <=> Acetaldehyde. Ethanol + NAD+ <=> Acetaldehyde + NADH + H+ (R00754, EC 1.1.1.1). Catalysed by S-(hydroxymethyl)glutathione dehydrogenase / alcohol dehydrogenase: ADH5 (104254530).
- (R)-S-Lactoylglutathione => (R)-Lactate. (R)-S-Lactoylglutathione + H2O <=> Glutathione + (R)-Lactate (R01736, EC 3.1.2.6). Catalysed by hydroxyacylglutathione hydrolase: HAGH (104251261).
- (R)-Lactaldehyde <=> Methylglyoxal. (R)-Lactaldehyde + NAD+ <=> Methylglyoxal + NADH + H+ (R02527, EC 1.1.1.79). Catalysed by glyoxylate/hydroxypyruvate reductase: GRHPR (104258319).
- (R)-S-Lactoylglutathione <=> Methylglyoxal. (R)-S-Lactoylglutathione <=> Glutathione + Methylglyoxal (R02530, EC 4.4.1.5). Catalysed by lactoylglutathione lyase: GLO1 (104252082).

The pathway described above: Pyruvate metabolism - Gavia stellata (red-throated loon)
KEGG pathway gste00620
Class: Metabolism > Carbohydrate metabolism

[Modules complete in this genome]
- Pyruvate oxidation, pyruvate => acetyl-CoA (M00307)
